AGORA2 Enterococcus faecalis ERR2230084: Heme synthesis
Organism: Enterococcus faecalis ERR2230084
7 reactions and 2 genes.

1. Ferrochelatase, Cytosol
   Fe2+ + Protoporphyrin -> 2 proton + Protoheme  (cytosol)
   Genes: ERR2230084.contigs.RAST.CDS.708

2. glutamate-1-semialdehyde aminotransferase, EC 5.4.3.8
   L-Glutamate 1-semialdehyde <-> 5-Amino-4-oxopentanoate  (cytosol)

3. Porphobilinogen Synthase, EC 4.2.1.24
   2 5-Amino-4-oxopentanoate -> 2 Water + proton + Porphobilinogen  (cytosol)

4. Hydroxymethylbilane Synthase, EC 2.5.1.61, 4.3.1.8
   Water + 4 Porphobilinogen -> Hydroxymethylbilane + 4 Ammonium  (cytosol)

5. Uroporphyrinogen-Iii Synthase, EC 4.2.1.75
   Hydroxymethylbilane -> Water + Uroporphyrinogen III  (cytosol)

6. Uroporphyrinogen Decarboxylase (Uroporphyrinogen Iii), EC 4.1.1.37
   4 proton + Uroporphyrinogen III -> 4 Carbon dioxide + Coproporphyrinogen III  (cytosol)

7. Coproporphyrinogen Oxidase (O2 Required), EC 1.3.3.3
   Coproporphyrinogen III + 2 proton + O2 -> 2 Carbon dioxide + 2 Water + Protoporphyrinogen IX  (cytosol)
   Genes: ERR2230084.contigs.RAST.CDS.2098